Pathway: Phenylalanine, tyrosine and tryptophan biosynthesis - Pseudodesulfovibrio indicus
KEGG pathway dej00400
Organism: Pseudodesulfovibrio indicus (Prokaryotes > Bacteria > Thermodesulfobacteriota > Pseudodesulfovibrio)
Genes are placed on KEGG's reference pathway by orthology. The organism may not use every step.
Only part of this genome's gene assignments is listed here.
Class: Metabolism > Amino acid metabolism

Reactions
* Chorismate => Anthranilate. Chorismate + Ammonia <=> Anthranilate + Pyruvate + H2O (R00985, EC 4.1.3.27). Catalysed by anthranilate synthase component I: AWY79_15710; anthranilate synthase component II: AWY79_15715.
* Chorismate => Anthranilate. Chorismate + L-Glutamine <=> Anthranilate + Pyruvate + L-Glutamate (R00986, EC 4.1.3.27). Catalysed by anthranilate synthase component I: AWY79_15710; anthranilate synthase component II: AWY79_15715.
* 1-(2-Carboxyphenylamino)-1-deoxy-D-ribulose 5-phosphate <=> Indoleglycerol phosphate. 1-(2-Carboxyphenylamino)-1-deoxy-D-ribulose 5-phosphate <=> Indoleglycerol phosphate + CO2 + H2O (R03508, EC 4.1.1.48). Catalysed by indole-3-glycerol phosphate synthase: AWY79_15725.
* Indoleglycerol phosphate <=> L-Tryptophan. L-Serine + Indoleglycerol phosphate <=> L-Tryptophan + D-Glyceraldehyde 3-phosphate + H2O (R02722, EC 4.2.1.20). Catalysed by tryptophan synthase alpha chain: AWY79_15740; tryptophan synthase beta chain: AWY79_15735; tryptophan synthase beta chain: AWY79_15440.
* Chorismate <=> Prephenate (R01715, EC 5.4.99.5). Catalysed by chorismate mutase / prephenate dehydratase: AWY79_15695.
* Prephenate => Phenylpyruvate. Prephenate <=> Phenylpyruvate + H2O + CO2 (R01373, EC 4.2.1.51). Catalysed by chorismate mutase / prephenate dehydratase: AWY79_15695.
* Phenylpyruvate <=> L-Phenylalanine. L-Phenylalanine + 2-Oxoglutarate <=> Phenylpyruvate + L-Glutamate (R00694, EC 2.6.1.1, 2.6.1.9). Catalysed by histidinol-phosphate aminotransferase: AWY79_04275; aspartate aminotransferase: AWY79_05375.
* 3-(4-Hydroxyphenyl)pyruvate <=> L-Tyrosine. L-Tyrosine + 2-Oxoglutarate <=> 3-(4-Hydroxyphenyl)pyruvate + L-Glutamate (R00734, EC 2.6.1.1, 2.6.1.9). Catalysed by histidinol-phosphate aminotransferase: AWY79_04275; aspartate aminotransferase: AWY79_05375.
* L-Arogenate => L-Phenylalanine. L-Arogenate <=> L-Phenylalanine + H2O + CO2 (R00691, EC 4.2.1.51). Catalysed by chorismate mutase / prephenate dehydratase: AWY79_15695.
* Indoleglycerol phosphate <=> Indole. Indoleglycerol phosphate <=> Indole + D-Glyceraldehyde 3-phosphate (R02340, EC 4.2.1.20). Catalysed by tryptophan synthase alpha chain: AWY79_15740; tryptophan synthase beta chain: AWY79_15735; tryptophan synthase beta chain: AWY79_15440.
* Indole => L-Tryptophan. L-Serine + Indole <=> L-Tryptophan + H2O (R00674, EC 4.2.1.20). Catalysed by tryptophan synthase alpha chain: AWY79_15740; tryptophan synthase beta chain: AWY79_15735; tryptophan synthase beta chain: AWY79_15440.
* 6-Deoxy-5-ketofructose 1-phosphate + L-Aspartate 4-semialdehyde => 2-Amino-3,7-dideoxy-D-threo-hept-6-ulosonic acid. L-Aspartate 4-semialdehyde + 6-Deoxy-5-ketofructose 1-phosphate <=> 2-Amino-3,7-dideoxy-D-threo-hept-6-ulosonic acid + Hydroxypyruvaldehyde phosphate (R08568, EC 2.2.1.10). Catalysed by fructose-bisphosphate aldolase / 2-amino-3,7-dideoxy-D-threo-hept-6-ulosonate synthase: AWY79_10300, AWY79_15685.
